Organism: Glycine max
Source: MapMan bin assignment (PLAZA 5.0)

Genes assigned to this bin (3):
- NSP2 (protein NODULATION SIGNALING PATHWAY 2)
- LOC100816317 (protein NODULATION SIGNALING PATHWAY 2)
- LOC100782300 (protein NODULATION SIGNALING PATHWAY 2)

MapMan bin: External stimuli response > symbiont > symbiosis signalling pathway > NSP1-NSP2 nodulation initiation complex > component NSP2
Identifier: 26.10.1.6.2
Parent bin: External stimuli response > symbiont > symbiosis signalling pathway > NSP1-NSP2 nodulation initiation complex
